# Sulfur relay system - Thalassolituus oleivorans MIL-1
KEGG pathway tol04122
Organism: Thalassolituus oleivorans MIL-1 (Prokaryotes > Bacteria > other Gammaproteobacteria > Thalassolituus)
The steps and any description are KEGG's general ones. This genome's genes are matched to them by orthology.
Class: Genetic Information Processing > Folding, sorting and degradation

Interactions and regulation (reference wiring, genes placed by orthology):
- Key: -> activation, -| inhibition, => induced expression, =| repressed expression, --- binding, -+- dissociation, ..> indirect effect, -/- lost interaction, ... state change.
- TOL_0947 [iscS] -> TOL_3037 [TST]
- TOL_0947 [iscS] -> TOL_1243 [tusA]/TOL_2132 [tusA]
- TOL_1243 [tusA]/TOL_2132 [tusA] -> tusD
- tusD -> TOL_1781 [tusC]; TOL_1783 [tusE]
- TOL_1783 [tusE] -> TOL_1801 [mnmA] (binding/association)
- TOL_3523 [moaD] --- TOL_0837 [moeB]
- TOL_3523 [moaD] -> TOL_3524 [MOCS2B]
- TOL_0947 [iscS] -> TOL_0837 [moeB]
- TOL_1782 [tusB] -> TOL_1781 [tusC]
- TOL_0947 [iscS] -> TOL_1675 [thiI]

Genes:
- TOL_0947: cysteine desulfurase used in synthesis of Fe-S cluster (tRNA4-thiouridine sulfur transferase) [K04487; EC 2.8.1.7]
- TOL_3037: Rhodanese-related sulfurtransferase [K01011; EC 2.8.1.1, 2.8.1.2]
- TOL_1243: SirA family protein [K04085; EC 2.8.1.-]
- TOL_2132: hypothetical protein [K04085; EC 2.8.1.-]
- TOL_1782: hypothetical protein [K07237]
- TOL_1781: hypothetical protein [K07236]
- tusD (TOL_1780): sulfurtransferase for 2-thiolation step of mnm(5)-s(2)U34-tRNA synthesis [K07235; EC 2.8.1.-]
- TOL_1783: protein DsrC [K11179; EC 2.8.1.-]
- TOL_1801: tRNA-specific 2-thiouridylase MnmA [K00566; EC 2.8.1.13]
- TOL_3524: molybdenum cofactor biosynthesis protein E [K03635; EC 2.8.1.12]
- moaA (TOL_3519): molybdenum cofactor biosynthesis protein A [K03639; EC 4.1.99.22]
- TOL_3523: hypothetical protein [K03636]
- TOL_0837: moeB gene product [K21029; EC 2.7.7.80]
- TOL_3522: molybdenum cofactor biosynthesis protein C [K03637; EC 4.6.1.17]
- TOL_3521: Molybdopterin biosynthesis enzyme [K03638; EC 2.7.7.75]
- TOL_1675: thiamine biosynthesis protein ThiI [K03151; EC 2.8.1.4]
